Organism: Marinobacter adhaerens. Proteins placed by automatic annotation (unreviewed entries).

Sub-pathway: protein N(6)-(lipoyl)lysine from octanoyl-[acyl-carrier-protein]
Step 1 of 2: lipoyl(octanoyl) transferase (EC 2.3.1.181). Genes: lipB (HLV39_13225, A0A851HTV7)
  octanoyl-[ACP] + L-lysyl-[protein] = N(6)-octanoyl-L-lysyl-[protein] + holo-[ACP] + H(+) [RHEA:17665]
Step 2 of 2: lipoyl synthase (EC 2.8.1.8). Genes: lipA (HLV39_13345, A0A851HXS0)
  [[Fe-S] cluster scaffold protein carrying a second [4Fe-4S](2+) cluster] + N(6)-octanoyl-L-lysyl-[protein] + 2 oxidized [2Fe-2S]-[ferredoxin] + 2 S-adenosyl-L-methionine + 4 H(+) = [[Fe-S] cluster scaffold protein] + N(6)-[(R)-dihydrolipoyl]-L-lysyl-[protein] + 4 Fe(3+) + 2 hydrogen sulfide + 2 5'-deoxyadenosine + 2 L-methionine + 2 reduced [2Fe-2S]-[ferredoxin] [RHEA:16585]

Pathway: protein lipoylation via endogenous pathway (protein modification) in Marinobacter adhaerens.
